Exopolysaccharide biosynthesis - Zunongwangia profunda
KEGG pathway zpr00543
Organism: Zunongwangia profunda (Prokaryotes > Bacteria > Bacteroidota > Zunongwangia)
Derived from the reference map by orthology, which does not show that the pathway is active here.
Class: Metabolism > Glycan biosynthesis and metabolism

Extracellular polysaccharides or exopolysaccharides (EPS) are diverse macromolecules synthesized by microorganisms and secreted into the surrounding environment. Major parts of biofilms for bacterial communities are formed by exopolysaccharides, such as colonic acid, alginate, Psl polysaccharide, poly-N-acetyl-glucosamine and vibrio polysaccharide. Other examples of EPSs include amylovoran and stewartan in plant-pathogenic bacteria, as well as industrially used xanthan.

## Genes
* ZPR_0560: transferase hexapeptide repeat containing protein [K03818; EC 2.3.1.-]
* ZPR_2297: transmembrane family-2 glycosyl transferase [K11936; EC 2.4.1.-]
* ZPR_1120: Serine acetyltransferase-like protein [K00640; EC 2.3.1.30]
* ZPR_2075: serine O-acetyltransferase [K00640; EC 2.3.1.30]
* ZPR_1107: exoV-like protein [K13665]
